Coenzyme A biosynthesis in Marivibrio halodurans

Class: Cofactor biosynthesis. Proteins placed by automatic annotation (unreviewed entries).

Sub-pathway: CoA from (R)-pantothenate
Step 1 of 5: pantothenate kinase (EC 2.7.1.33). Genes: coaX (KAJ83_00820, A0A8J7SG63)
  (R)-pantothenate + ATP = (R)-4'-phosphopantothenate + ADP + H(+) [RHEA:16373]
Step 3 of 5: phosphopantothenoylcysteine decarboxylase (EC 4.1.1.36); phosphopantothenate--cysteine ligase (CTP) (EC 6.3.2.5). Genes: coaBC (KAJ83_13595, A0A8J7S0D7)
  N-[(R)-4-phosphopantothenoyl]-L-cysteine + H(+) = (R)-4'-phosphopantetheine + CO2 [RHEA:16793]
  (R)-4'-phosphopantothenate + L-cysteine + CTP = N-[(R)-4-phosphopantothenoyl]-L-cysteine + CMP + diphosphate + H(+) [RHEA:19397]
Step 4 of 5: pantetheine-phosphate adenylyltransferase (EC 2.7.7.3). Genes: coaD (KAJ83_01395, A0A8J7RVV8)
  (R)-4'-phosphopantetheine + ATP + H(+) = 3'-dephospho-CoA + diphosphate [RHEA:19801]
Step 5 of 5: dephospho-CoA kinase (EC 2.7.1.24). Genes: coaE (KAJ83_14185, A0A8J7V3A4)
  3'-dephospho-CoA + ATP = ADP + CoA + H(+) [RHEA:18245]
